Organism: Aquilegia oxysepala
Source: MapMan bin assignment (PLAZA 5.0)

Genes assigned to this bin (1):
- Aqoxy5G01235

MapMan bin: RNA processing > messenger ribonucleoparticle (mRNP) export > TREX-2 mRNP trafficking complex > centrin component CEN1/2
Identifier: 16.10.2.3
Parent bin: RNA processing > messenger ribonucleoparticle (mRNP) export > TREX-2 mRNP trafficking complex
